Nitrogen metabolism - Pandoraea faecigallinarum
KEGG pathway pfg00910
Organism: Pandoraea faecigallinarum (Prokaryotes > Bacteria > Betaproteobacteria > Pandoraea)
Genes are placed on KEGG's reference pathway by orthology. The organism may not use every step.
Class: Metabolism > Energy metabolism

The biological process of the nitrogen cycle is a complex interplay among many microorganisms catalyzing different reactions, where nitrogen is found in various oxidation states ranging from +5 in nitrate to -3 in ammonia. The core nitrogen cycle involves four reduction pathways and two oxidation pathways. Nitrogen fixation is the process of reducing atmospheric molecular nitrogen to ammonia, a biologically useful reduced form incorporated into amino acids and other vital compounds. The ability of fixing atmospheric nitrogen by the nitrogenase enzyme complex is present in restricted prokaryotes (diazotrophs). The other reduction pathways are assimilatory nitrate reduction and dissimilatory nitrate reduction both for conversion to ammonia, and denitrification. Denitrification is a respiration in which nitrate or nitrite is reduced as a terminal electron acceptor under low oxygen or anoxic conditions, producing gaseous nitrogen compounds (N2, NO and N2O) to the atmosphere. The two oxidation pathways are nitrification and anaerobic ammonium oxidation (anammox). Nitrification is the oxidation of ammonia (NH3) with oxygen into nitrite followed by the oxidation of nitrite into nitrate. The first step is performed by ammonia-oxidizing microorganisms (e.g., Nitrosomonas and Nitrosococcus) and the second step by nitrite-oxidizing microorganisms (e.g., Nitrobacter). Anammox is a biochemical process of oxidizing ammonium (NH4+) into dinitrogen gas (N2) using nitrite as an electron acceptor. It occurs in the anammoxosome, a membrane bound compartment inside the cytoplasm, of anammox bacteria (e.g., Planctomycetes).

Assimilatory nitrate reduction, nitrate => ammonia (module M00531, complete in this genome)
1. Nitrate <=> Nitrite. Nitrite + Acceptor + H2O <=> Nitrate + Reduced acceptor (R00798, EC 1.7.99.-). Catalysed by assimilatory nitrate reductase catalytic subunit: AB870_05470.
2. Nitrite => Ammonia. Ammonia + 3 NAD+ + 2 H2O <=> Nitrite + 3 NADH + 3 H+ (R00787, EC 1.7.1.4). Catalysed by nitrite reductase [NAD(P)H] small subunit: AB870_05475; nitrite reductase [NAD(P)H] large subunit: AB870_05480. Alternatively: Ammonia + 3 NADP+ + 2 H2O <=> Nitrite + 3 NADPH + 3 H+ (R00789, EC 1.7.1.4). Catalysed by nitrite reductase [NAD(P)H] small subunit: AB870_05475; nitrite reductase [NAD(P)H] large subunit: AB870_05480.

Further reactions
* Ammonia => L-Glutamine. ATP + L-Glutamate + Ammonia <=> ADP + Orthophosphate + L-Glutamine (R00253, EC 6.3.1.2). Catalysed by glutamine synthetase: AB870_20800.
* L-Glutamate <=> Ammonia. L-Glutamate + NAD+ + H2O <=> 2-Oxoglutarate + Ammonia + NADH + H+ (R00243, EC 1.4.1.2, 1.4.1.3). Catalysed by glutamate dehydrogenase (NAD(P)+): AB870_15430; glutamate dehydrogenase: AB870_03750.
* L-Glutamate <=> Ammonia. L-Glutamate + NADP+ + H2O <=> 2-Oxoglutarate + Ammonia + NADPH + H+ (R00248, EC 1.4.1.13, 1.4.1.3, 1.4.1.4). Catalysed by glutamate dehydrogenase (NAD(P)+): AB870_15430; glutamate dehydrogenase (NADP+): AB870_11525; glutamate synthase (NADPH) large chain: AB870_09600; glutamate synthase (NADPH) small chain: gltD (AB870_09595).
* L-Glutamine => L-Glutamate. 2 L-Glutamate + NADP+ <=> L-Glutamine + 2-Oxoglutarate + NADPH + H+ (R00114, EC 1.4.1.13). Catalysed by glutamate synthase (NADPH) large chain: AB870_09600; glutamate synthase (NADPH) small chain: gltD.
* CO2 => HCO3-. HCO3- + H+ <=> CO2 + H2O (R10092, EC 4.2.1.1). Catalysed by carbonic anhydrase: AB870_02150, AB870_13395; carbonic anhydrase: AB870_19655.
* 2-Nitropropane => Nitrite. Ethylnitronate + Oxygen + Reduced FMN <=> Acetaldehyde + Nitrite + FMN + H2O (R00025, EC 1.13.12.16). Catalysed by nitronate monooxygenase: AB870_13265, AB870_22085, AB870_22090.
* Formamide => Ammonia + Formate. Formamide + H2O <=> Formate + Ammonia (R00524, EC 3.5.1.49). Catalysed by formamidase: AB870_11520.

Other genes on the map
* AB870_02310: MFS transporter [K02575]

Compounds on the reference map, across all species
Oxygen; CO2; Ammonia; L-Glutamate; Formate; L-Glutamine; Nitrite; Carbamoyl phosphate; Hydroxylamine; Nitrate; HCO3-; Formamide; Nitric oxide; Nitrogen; Nitrile; Nitrous oxide; Cyanate; Carbamate; Hydrazine; Nitroalkane

Modules complete in this genome
* Assimilatory nitrate reduction, nitrate => ammonia (M00531)

Related pathways
* Arginine biosynthesis; Alanine, aspartate and glutamate metabolism; Cyanoamino acid metabolism; Glyoxylate and dicarboxylate metabolism; Methane metabolism; Other carbon fixation pathways
